LPS core biosynthesis in Mesorhizobium australicum WSM2073

Class: Bacterial outer membrane biogenesis. Proteins placed by automatic annotation (unreviewed entries).

Member: lipid IVA 3-deoxy-D-manno-octulosonic acid transferase (EC 2.4.99.12). Genes: Mesau_04636 (L0KQK3)
  lipid IVA (E. coli) + CMP-3-deoxy-beta-D-manno-octulosonate = alpha-Kdo-(2->6)-lipid IVA (E. coli) + CMP + H(+) [RHEA:28066]
